Biotin metabolism - Paenarthrobacter aurescens
KEGG pathway aau00780
Organism: Paenarthrobacter aurescens (Prokaryotes > Bacteria > Actinomycetota > Paenarthrobacter)
Genes are placed on KEGG's reference pathway by orthology. The organism may not use every step.
Class: Metabolism > Metabolism of cofactors and vitamins

Biotin (vitamin H or vitamin B7) is the essential cofactor of biotin-dependent carboxylases, such as pyruvate carboxylase and acetyl-CoA carboxylase. Mammals cannot synthesize biotin, while in bacteria, fungi, and plants it is synthesized from pimelate thioester through different pathways. In E. coli and many organisms, pimelate thioester is derived from malonyl-ACP. The pathway starts with the methylation to malonyl-ACP methyl ester, followed by the fatty acid chain elongation cycle to form pimeloyl-ACP methyl ester, which is then demethylated to form pimeloyl-ACP. Pimeloyl-ACP is converted to biotin through the final four steps in the biotin bicyclic ring assembly, which are conserved among biotin-producing organisms. In B. subtilis, biotin is derived from pimeloyl-ACP formed by oxidative cleavage of long-chain acyl-ACPs. Some bacteria synthesize biotin from pimeloyl-CoA derived from pimelate. Biotin is covalently attached to biotin-dependent carboxylase by biotin protein ligase, also known as holocarboxylase synthase in mammals, to form an active holocarboxylase. After degradation of the biotinylated carboxylase into biocytin, it is further degraded by biotinidase to release free biotin, which is recycled in holocarboxylase synthesis. Biotin is catabolized by beta-oxidation of the valeric acid side chain or oxidation of sulfur in the heterocyclic ring.

[Biotin biosynthesis, pimeloyl-ACP/CoA => biotin (module M00123, complete in this genome)]
1. Pimeloyl-[acyl-carrier protein] => 8-Amino-7-oxononanoate. Pimeloyl-[acyl-carrier protein] + L-Alanine <=> 8-Amino-7-oxononanoate + Acyl-carrier protein + CO2 (R10124, EC 2.3.1.47). Catalysed by 8-amino-7-oxononanoate synthase: bioF (AAur_1088).
2. New starting compound: Pimeloyl-CoA => 8-Amino-7-oxononanoate. Pimeloyl-CoA + L-Alanine <=> 8-Amino-7-oxononanoate + CoA + CO2 (R03210, EC 2.3.1.47). Catalysed by 8-amino-7-oxononanoate synthase: bioF.
3. 8-Amino-7-oxononanoate => 7,8-Diaminononanoate. S-Adenosyl-L-methionine + 8-Amino-7-oxononanoate <=> S-Adenosyl-4-methylthio-2-oxobutanoate + 7,8-Diaminononanoate (R03231, EC 2.6.1.62). Catalysed by adenosylmethionine---8-amino-7-oxononanoate aminotransferase: bioA (AAur_1089).
4. 7,8-Diaminononanoate => Dethiobiotin. ATP + 7,8-Diaminononanoate + CO2 <=> ADP + Orthophosphate + Dethiobiotin (R03182, EC 6.3.3.3). Catalysed by dethiobiotin synthetase: bioD (AAur_1087).
5. Dethiobiotin => Biotin. Dethiobiotin + Sulfur donor + 2 S-Adenosyl-L-methionine + 2 e- + 2 H+ <=> Biotin + 2 L-Methionine + 2 5'-Deoxyadenosine (R01078, EC 2.8.1.6). Catalysed by biotin synthase: bioB (AAur_1091).

[Pimeloyl-ACP biosynthesis, BioC-BioH pathway, malonyl-ACP => pimeloyl-ACP (module M00572, partly present)]
1. Malonyl-[acyl-carrier protein] => Malonyl-[acp] methyl ester. Reaction R09543. No gene is listed for this step.
2. Malonyl-[acp] methyl ester => 3-Ketoglutaryl-[acp] methyl ester. Malonyl-[acp] methyl ester + Malonyl-[acyl-carrier protein] <=> 3-Ketoglutaryl-[acp] methyl ester + CO2 + Acyl-carrier protein (R10115, EC 2.3.1.179). Catalysed by 3-oxoacyl-[acyl-carrier-protein] synthase II: AAur_2438.
3. 3-Ketoglutaryl-[acp] methyl ester => 3-Hydroxyglutaryl-[acp] methyl ester. 3-Ketoglutaryl-[acp] methyl ester + NADPH + H+ <=> 3-Hydroxyglutaryl-[acp] methyl ester + NADP+ (R10116, EC 1.1.1.100). Catalysed by 3-oxoacyl-[acyl-carrier protein] reductase: AAur_2331, AAur_1076, fabG (AAur_2120), AAur_2141.
4. 3-Hydroxyglutaryl-[acp] methyl ester => Enoylglutaryl-[acp] methyl ester. 3-Hydroxyglutaryl-[acp] methyl ester <=> Enoylglutaryl-[acp] methyl ester + H2O (R10117, EC 4.2.1.59). Catalysed by 3-hydroxyacyl-[acyl-carrier-protein] dehydratase: fabZ (AAur_2333).
5. Enoylglutaryl-[acp] methyl ester => Glutaryl-[acp] methyl ester. Reaction R10118. No gene is listed for this step.
6. Glutaryl-[acp] methyl ester => 3-Ketopimeloyl-[acp] methyl ester. Glutaryl-[acp] methyl ester + Malonyl-[acyl-carrier protein] <=> 3-Ketopimeloyl-[acp] methyl ester + CO2 + Acyl-carrier protein (R10119, EC 2.3.1.179). Catalysed by 3-oxoacyl-[acyl-carrier-protein] synthase II: AAur_2438.
7. 3-Ketopimeloyl-[acp] methyl ester => 3-Hydroxypimeloyl-[acp] methyl ester. 3-Ketopimeloyl-[acp] methyl ester + NADPH + H+ <=> 3-Hydroxypimeloyl-[acp] methyl ester + NADP+ (R10120, EC 1.1.1.100). Catalysed by 3-oxoacyl-[acyl-carrier protein] reductase: AAur_2331, AAur_1076, fabG, AAur_2141.
8. 3-Hydroxypimeloyl-[acp] methyl ester => Enoylpimeloyl-[acp] methyl ester. 3-Hydroxypimeloyl-[acp] methyl ester <=> Enoylpimeloyl-[acp] methyl ester + H2O (R10121, EC 4.2.1.59). Catalysed by 3-hydroxyacyl-[acyl-carrier-protein] dehydratase: fabZ.
9. Enoylpimeloyl-[acp] methyl ester => Pimeloyl-[acyl-carrier protein] methyl ester. Reaction R10122. No gene is listed for this step.
10. Pimeloyl-[acyl-carrier protein] methyl ester => Pimeloyl-[acyl-carrier protein]. Reaction R09725. No gene is listed for this step.

[Further reactions]
- 8-Amino-7-(carboxyamino)nonanoate => Dethiobiotin. 8-Amino-7-(carboxyamino)nonanoate + ATP <=> Dethiobiotin + ADP + Orthophosphate (R12934, EC 6.3.3.3). Catalysed by dethiobiotin synthetase: bioD.
- Biotin => Biotinyl-5'-AMP. ATP + Biotin <=> Diphosphate + Biotinyl-5'-AMP (R01074, EC 6.3.4.15). Catalysed by BirA family transcriptional regulator, biotin operon repressor / biotin---[acetyl-CoA-carboxylase] ligase: AAur_1420.
- Biotinyl-5'-AMP => Holo-[carboxylase]. Biotinyl-5'-AMP + Apo-[carboxylase] <=> AMP + Holo-[carboxylase] (R05145, EC 6.3.4.15). Catalysed by BirA family transcriptional regulator, biotin operon repressor / biotin---[acetyl-CoA-carboxylase] ligase: AAur_1420.

[Compounds on the reference map, across all species]
L-Lysine; Urea; Biotin; 7,8-Diaminononanoate; Pimeloyl-CoA; 8-Amino-7-oxononanoate; Malonyl-[acyl-carrier protein]; Biotinyl-CoA; Dethiobiotin; Pimelate; Biocytin; Biotinyl-5'-AMP; Holo-[carboxylase]; Malonyl-[acp] methyl ester; Pimeloyl-[acyl-carrier protein]; Pimeloyl-[acyl-carrier protein] methyl ester; 3-Ketoglutaryl-[acp] methyl ester; 3-Hydroxyglutaryl-[acp] methyl ester; Enoylglutaryl-[acp] methyl ester; Glutaryl-[acp] methyl ester; 3-Ketopimeloyl-[acp] methyl ester; 3-Hydroxypimeloyl-[acp] methyl ester; Enoylpimeloyl-[acp] methyl ester; Bisnorbiotin; Tetranorbiotin; Biotin sulfoxide; Biotin sulfone; Long-chain acyl-[acyl-carrier protein]

[Modules complete in this genome]
- Biotin biosynthesis, pimeloyl-ACP/CoA => biotin (M00123)
